One subsystem of Gut microbiome atlas model msp_1288, a genome-scale metabolic model of unclassified Clostridiales 2 (metagenomic species pangenome msp_1288): 18 reactions.
The model file names no subsystems; reactions are grouped by the subsystem or pathway that their identifiers have in BiGG, VMH, KEGG or MetaCyc, so a group may be only a fragment of its pathway.

- 2 5-Aminolevulinate => 2 H2O + H+ + Porphobilinogen in the cytosol. 5-Aminolevulinate hydro-lyase(adding 5-aminolevulinate and (EC 4.2.1.24), no gene assigned.
- H2O + 4 Porphobilinogen => 4 NH3 + Hydroxymethylbilane in the cytosol. Porphobilinogen ammonia-lyase (polymerizing) (EC 2.5.1.61, 4.3.1.8), no gene assigned.
- Hydroxymethylbilane <=> H2O + UroporphyrinogenIII in the cytosol. Hydroxymethylbilane hydro-lyase(cyclizing) (EC 4.2.1.75), no gene assigned.
- Protoporphyrin + Fe2+ => Heme + 2 H+ in the cytosol. Protoporphyrin ferro-lyase (EC 4.99.1.1), no gene assigned.
- 5-Aminolevulinate <=> L-Glutamate1-semialdehyde in the cytosol. (S)-4-Amino-5-oxopentanoate 4,5-aminomutase (EC 5.4.3.8), no gene assigned.
- NADPH + H+ + L-Glutamyl-tRNA-Glu <=> NADP + L-Glutamate1-semialdehyde + tRNA-Glu in the cytosol. L-glutamate-semialdehyde: NADP+ (EC 1.2.1.70), no gene assigned.
- ATP + L-Glutamate + H+ + tRNA-Glu => PPi + AMP + L-Glutamyl-tRNA-Glu in the cytosol. L-Glutamate:tRNA(Glu) ligase (AMP-forming) (EC 6.1.1.17, 6.1.1.24), no gene assigned.
- O2 + 2 H+ + CoproporphyrinogenIII => 2 H2O + 2 CO2 + ProtoporphyrinogenIX in the cytosol. Coproporphyrinogen:oxygen oxidoreductase(decarboxylating) (EC 1.3.3.3), no gene assigned.
- 2 S-Adenosyl-L-methionine + CoproporphyrinogenIII <=> 2 CO2 + 2 L-Methionine + ProtoporphyrinogenIX + 2 5'-Deoxyadenosine in the cytosol. coproporphyrinogen-III:S-adenosyl-L-methionine (EC 1.3.99.22), no gene assigned.
- Nicotinate ribonucleotide + Dimethylbenzimidazole <=> H+ + Niacin + alpha-Ribazole 5'-phosphate in the cytosol. Nicotinate-nucleotide:dimethylbenzimidazole (EC 2.4.2.21), no gene assigned.
- S-Adenosyl-L-methionine + Precorrin 3B <=> S-Adenosyl-homocysteine + 2 H+ + Precorrin 4 in the cytosol. S-Adenosyl-L-methionine:precorrin-3B C17-methyltransferase (EC 2.1.1.131), no gene assigned.
- S-Adenosyl-L-methionine + Precorrin 4 <=> S-Adenosyl-homocysteine + H+ + Precorrin 5 in the cytosol. S-adenosyl-L-methionine:precorrin-4 C11 methyltransferase (EC 2.1.1.133), no gene assigned.
- S-Adenosyl-L-methionine + Cobalt-precorrin 3 <=> S-Adenosyl-homocysteine + H+ + Cobalt-precorrin 4 in the cytosol. precorrin-3B C17-methyltransferase (EC 2.1.1.131), no gene assigned.
- S-Adenosyl-L-methionine + Cobalt-precorrin 4 <=> S-Adenosyl-homocysteine + Cobalt-precorrin 5 in the cytosol. cobalt-precorrin-4 methyltransferase (EC 2.1.1.133), no gene assigned.
- ADP + H+ + Adenosyl cobinamide phosphate => ATP + Adenosyl cobinamide in the cytosol. Adenosyl cobinamide kinase (EC 2.7.1.156), no gene assigned.
- GTP + H+ + Adenosyl cobinamide phosphate <=> PPi + Adenosylcobinamide-GDP in the cytosol. Adenosyl cobinamide phosphate guanyltransferase (EC 2.7.7.62), no gene assigned.
- 4 H2O + 4 ATP + 4 L-Glutamine + Adenosyl cobyrinate diamide <=> 4 ADP + 4 Phosphate + 4 L-Glutamate + 4 H+ + Adenosylcobyric acid in the cytosol. adenosylcobyric acid synthase (glutamine-hydrolysing) (EC 6.3.5.10), no gene assigned.
- GDP + H+ + Adenosyl cobinamide phosphate => GTP + Adenosyl cobinamide in the cytosol. rxn04413 (EC 2.7.1.156), no gene assigned.

Subsystem: Porphyrin and chlorophyll metabolism